# alpha-Linolenic acid metabolism - Kibdelosporangium phytohabitans
KEGG pathway kphy00592
Organism: Kibdelosporangium phytohabitans (Prokaryotes > Bacteria > Actinomycetota > Kibdelosporangium)
Derived from the reference map by orthology, which does not show that the pathway is active here.
Class: Metabolism > Lipid metabolism

[Reactions]
- OPC8-CoA => trans-2-Enoyl-OPC8-CoA. OPC8-CoA + FAD <=> trans-2-Enoyl-OPC8-CoA + FADH2 (R07888, EC 1.3.3.6). Catalysed by acyl-CoA oxidase: AOZ06_31800.
- 3-Oxo-OPC8-CoA => OPC6-CoA. OPC6-CoA + Acetyl-CoA <=> CoA + 3-Oxo-OPC8-CoA (R07891, EC 2.3.1.16). Catalysed by acetyl-CoA acyltransferase: AOZ06_08790, AOZ06_14785, AOZ06_36575, AOZ06_42525, AOZ06_42685.
- OPC6-CoA => trans-2-Enoyl-OPC6-CoA. OPC6-CoA + FAD <=> trans-2-Enoyl-OPC6-CoA + FADH2 (R07892, EC 1.3.3.6). Catalysed by acyl-CoA oxidase: AOZ06_31800.
- 3-Oxo-OPC6-CoA => OPC4-CoA. OPC4-CoA + Acetyl-CoA <=> CoA + 3-Oxo-OPC6-CoA (R07895, EC 2.3.1.16). Catalysed by acetyl-CoA acyltransferase: AOZ06_08790, AOZ06_14785, AOZ06_36575, AOZ06_42525, AOZ06_42685.
- OPC4-CoA => trans-2-Enoyl-OPC4-CoA. OPC4-CoA + FAD <=> trans-2-Enoyl-OPC4-CoA + FADH2 (R07896, EC 1.3.3.6). Catalysed by acyl-CoA oxidase: AOZ06_31800.
- 3-Oxo-OPC4-CoA => (+)-7-Isojasmonic acid CoA. (+)-7-Isojasmonic acid CoA + Acetyl-CoA <=> CoA + 3-Oxo-OPC4-CoA (R07899, EC 2.3.1.16). Catalysed by acetyl-CoA acyltransferase: AOZ06_08790, AOZ06_14785, AOZ06_36575, AOZ06_42525, AOZ06_42685.

[Compounds on the reference map, across all species]
Phosphatidylcholine; (9S,13S,15Z)-12-Oxophyto-10,15-dienoate; (9Z,15Z)-(13S)-12,13-Epoxyoctadeca-9,11,15-trienoic acid; (9S,13S,15Z)-12-Oxo-10,11-dihydrophyto-15-enoate; 13(S)-HPOT; (9Z,12Z,15Z)-Octadecatrienoic acid; (-)-Jasmonic acid; 3-Hexenol; Methyl jasmonate; Stearidonic acid; Traumatic acid; Traumatin; 3-Hexenal; 12-Oxo-9(Z)-dodecenoic acid; 13(S)-HOT; (+)-7-Isojasmonic acid; (+)-7-Isomethyljasmonate; Etherolenic acid; Colnelenic acid; 9(S)-HPOT; 9-Oxononanoic acid; 3,6-Nonadienal; 9,10-EOT; 10-OPDA; 9(S)-HOT; OPC8-CoA; trans-2-Enoyl-OPC8-CoA; 3-Oxo-OPC8-CoA; OPC6-CoA; trans-2-Enoyl-OPC6-CoA; 3-Oxo-OPC6-CoA; OPC4-CoA; trans-2-Enoyl-OPC4-CoA; 3-Oxo-OPC4-CoA; (+)-7-Isojasmonic acid CoA; 2(R)-HPOT; 2(R)-HOT; Heptadecatrienal; Norlinolenic acid; Volicitin; 17-Hydroxylinolenic acid; (3Z)-Hex-3-en-1-yl acetate; 9-Hydroxy-12-oxo-10(E),15(Z)-octadecadienoic acid; 9-Hydroxy-12-oxo-15(Z)-octadecenoic acid
